MapMan bin: External stimuli response > temperature > sensing and signalling
Species: Lactuca sativa
Database: MapMan bin assignment (PLAZA 5.0)
Identifier: 26.4.1
Parent bin: External stimuli response > temperature
Child terms with annotated genes: External stimuli response > temperature > sensing and signalling > temperature sensor protein (CNGC2) (2); External stimuli response > temperature > sensing and signalling > temperature sensor protein (PHY-B) (1); External stimuli response > temperature > sensing and signalling > transcriptional coactivator (HEMERA) (4)

External stimuli response > temperature > sensing and signalling > temperature sensor protein (CNGC2) (2):
Lsat_1_v5_gn_7_78601, Lsat_1_v5_gn_9_119321

External stimuli response > temperature > sensing and signalling > temperature sensor protein (PHY-B) (1):
Lsat_1_v5_gn_1_41100

External stimuli response > temperature > sensing and signalling > transcriptional coactivator (HEMERA) (4):
- Lsat_1_v5_gn_1_94041
- Lsat_1_v5_gn_9_33800
- Lsat_1_v5_gn_7_71901
- Lsat_1_v5_gn_1_94021
